Coenzyme metabolism > molybdenum cofactor biosynthesis > molybdopterin biosynthesis > molybdopterin synthase complex
Miscanthus sinensis, MapMan bin assignment (PLAZA 5.0)

Identifier: 7.1.2.2
Parent bin: Coenzyme metabolism > molybdenum cofactor biosynthesis > molybdopterin biosynthesis
Child terms with annotated genes: Coenzyme metabolism > molybdenum cofactor biosynthesis > molybdopterin biosynthesis > molybdopterin synthase complex > catalytic component CNX6 (4); Coenzyme metabolism > molybdenum cofactor biosynthesis > molybdopterin biosynthesis > molybdopterin synthase complex > sulfur carrier component CNX7 (2)

Coenzyme metabolism > molybdenum cofactor biosynthesis > molybdopterin biosynthesis > molybdopterin synthase complex > catalytic component CNX6 (4):
Misin07G036400 Misin08G035900 Misin12G247500 Misin15G177100

Coenzyme metabolism > molybdenum cofactor biosynthesis > molybdopterin biosynthesis > molybdopterin synthase complex > sulfur carrier component CNX7 (2):
- Misin07G364900
- Misin08G167000
